A KEGG organism pathway
Organism: Burkholderia pseudomallei 1710b (Prokaryotes > Bacteria > Betaproteobacteria > Burkholderia)
Projected from a reference pathway through KEGG orthologs, so not all of it need apply to this organism.

Reactions
* Formaldehyde => Formate. Formaldehyde + NAD+ + H2O <=> Formate + NADH + H+ (R00604, EC 1.2.1.46). Catalysed by glutathione-independent formaldehyde dehydrogenase: fdhA (BURPS1710b_A2104).
* Chloroacetaldehyde => Chloroacetic acid. Chloroacetaldehyde + NAD+ + H2O <=> Chloroacetic acid + NADH + H+ (R05286, EC 1.2.1.3). Catalysed by aldehyde dehydrogenase (NAD+): BURPS1710b_1235, aldA (BURPS1710b_2317).
* Chloroacetic acid => Glycolate. Chloroacetic acid + H2O <=> Glycolate + Hydrochloric acid (R05287, EC 3.8.1.2, 3.8.1.3). Catalysed by 2-haloacid dehalogenase: dehII (BURPS1710b_2616), dehII (BURPS1710b_A0962); haloacetate dehalogenase: dehH (BURPS1710b_0537).
* trans-3-Chloro-2-propene-1-ol => trans-3-Chloroallyl aldehyde. trans-3-Chloro-2-propene-1-ol + NAD+ <=> trans-3-Chloroallyl aldehyde + NADH + H+ (R05233, EC 1.1.1.1). Catalysed by S-(hydroxymethyl)glutathione dehydrogenase / alcohol dehydrogenase: flhA (BURPS1710b_1025); alcohol dehydrogenase, propanol-preferring: BURPS1710b_A1018, adhA (BURPS1710b_A1046); alcohol dehydrogenase: eutG (BURPS1710b_2237).
* trans-3-Chloroallyl aldehyde => trans-3-Chloroacrylic acid. trans-3-Chloroallyl aldehyde + H2O <=> trans-3-Chloroacrylic acid + 2 H+ (R05237, EC 1.2.1.3). Catalysed by aldehyde dehydrogenase (NAD+): BURPS1710b_1235, aldA.
* cis-3-Chloro-2-propene-1-ol => cis-3-Chloroallyl aldehyde. cis-3-Chloro-2-propene-1-ol + NAD+ <=> cis-3-Chloroallyl aldehyde + NADH + H+ (R05234, EC 1.1.1.1). Catalysed by S-(hydroxymethyl)glutathione dehydrogenase / alcohol dehydrogenase: flhA; alcohol dehydrogenase, propanol-preferring: BURPS1710b_A1018, adhA; alcohol dehydrogenase: eutG.
* cis-3-Chloroallyl aldehyde => cis-3-Chloroacrylic acid. cis-3-Chloroallyl aldehyde + H2O <=> cis-3-Chloroacrylic acid + 2 H+ (R05238, EC 1.2.1.3). Catalysed by aldehyde dehydrogenase (NAD+): BURPS1710b_1235, aldA.

The pathway described above: Chloroalkane and chloroalkene degradation - Burkholderia pseudomallei 1710b
KEGG pathway bpm00625
Class: Metabolism > Xenobiotics biodegradation and metabolism
